Folate biosynthesis - Christensenella minuta
KEGG pathway cmiu00790
Organism: Christensenella minuta (Prokaryotes > Bacteria > Clostridia > Christensenella)
Genes are placed on KEGG's reference pathway by orthology. The organism may not use every step.
Class: Metabolism > Metabolism of cofactors and vitamins

Reactions
* Dihydropteroate => Dihydrofolate. ATP + Dihydropteroate + L-Glutamate <=> ADP + Orthophosphate + Dihydrofolate (R02237, EC 6.3.2.12, 6.3.2.17). Catalysed by dihydrofolate synthase / folylpolyglutamate synthase: B1H56_05150.
* Tetrahydrofolate <=> THF-L-glutamate. ATP + Tetrahydrofolate + L-Glutamate <=> ADP + Orthophosphate + THF-L-glutamate (R00942, EC 6.3.2.17). Catalysed by dihydrofolate synthase / folylpolyglutamate synthase: B1H56_05150.
* THF-polyglutamate <=> THF-polyglutamate. ATP + THF-polyglutamate(n) + L-Glutamate <=> ADP + Orthophosphate + THF-polyglutamate(n+1) (R04241, EC 6.3.2.17). Catalysed by dihydrofolate synthase / folylpolyglutamate synthase: B1H56_05150.
